Dimethylallyl diphosphate biosynthesis in Nocardia asteroides NBRC 15531

Class: Isoprenoid biosynthesis. Proteins placed by automatic annotation (unreviewed entries).

Sub-pathway: dimethylallyl diphosphate from (2E)-4-hydroxy-3-methylbutenyl diphosphate
Step 1 of 1: 4-hydroxy-3-methylbut-2-enyl diphosphate reductase (EC 1.17.7.4). Genes: ispH (NCAST_12_00770, U5EC43)
  isopentenyl diphosphate + 2 oxidized [2Fe-2S]-[ferredoxin] + H2O = (2E)-4-hydroxy-3-methylbut-2-enyl diphosphate + 2 reduced [2Fe-2S]-[ferredoxin] + 2 H(+) [RHEA:24488]
  dimethylallyl diphosphate + 2 oxidized [2Fe-2S]-[ferredoxin] + H2O = (2E)-4-hydroxy-3-methylbut-2-enyl diphosphate + 2 reduced [2Fe-2S]-[ferredoxin] + 2 H(+) [RHEA:24825]

Sub-pathway: dimethylallyl diphosphate from isopentenyl diphosphate
Step 1 of 1: isopentenyl-diphosphate Delta-isomerase (EC 5.3.3.2). Genes: idi (NCAST_36_00520, U5ERD7)
  isopentenyl diphosphate = dimethylallyl diphosphate [RHEA:23284]
